Nucleotide excision repair - Sphingomonas koreensis
KEGG pathway skr03420
Organism: Sphingomonas koreensis (Prokaryotes > Bacteria > Alphaproteobacteria > Sphingomonas)
Projected from a reference pathway through KEGG orthologs, so not all of it need apply to this organism.
Class: Genetic Information Processing > Replication and repair

Genes
* BRX40_09995: transcription-repair coupling factor [K03723; EC 5.6.2.4]
* BRX40_11440: excinuclease ABC subunit A [K03701]
* BRX40_17735: excinuclease ABC subunit B [K03702]
* BRX40_20550: excinuclease ABC subunit C [K03703]
* BRX40_14645: DNA helicase II [K03657; EC 5.6.2.4]
* BRX40_21110: AAA family ATPase [K03657; EC 5.6.2.4]
* BRX40_03900: DNA polymerase I [K02335; EC 2.7.7.7]
* BRX40_17765: DNA ligase (NAD(+)) LigA [K01972; EC 6.5.1.2]
